1-deoxy-D-xylulose 5-phosphate biosynthesis in Kribbella pratensis

Class: Metabolic intermediate biosynthesis. Proteins placed by automatic annotation (unreviewed entries).

Sub-pathway: 1-deoxy-D-xylulose 5-phosphate from D-glyceraldehyde 3-phosphate and pyruvate
Step 1 of 1: 1-deoxy-D-xylulose-5-phosphate synthase (EC 2.2.1.7). Genes: dxs (EV653_1340, A0A4R8CJT2)
  D-glyceraldehyde 3-phosphate + pyruvate + H(+) = 1-deoxy-D-xylulose 5-phosphate + CO2 [RHEA:12605]
